# Lipid metabolism > fatty acid biosynthesis > plastidial fatty acid synthase (ptFAS) system > ketoacyl-ACP synthase (ptKAS) activities > ketoacyl-ACP synthase I

Organism: Brachypodium distachyon
Source: MapMan bin assignment (PLAZA 5.0)

Genes assigned to this bin (2):
- LOC100823940 (3-oxoacyl-[acyl-carrier-protein] synthase I, chloroplastic)
- LOC100838454 (3-oxoacyl-[acyl-carrier-protein] synthase I, chloroplastic)

Identifier: 5.1.4.2.1
Parent bin: Lipid metabolism > fatty acid biosynthesis > plastidial fatty acid synthase (ptFAS) system > ketoacyl-ACP synthase (ptKAS) activities
